Pyridoxine 5'-phosphate biosynthesis in Gordonia soli NBRC 108243

Class: Cofactor biosynthesis. Proteins placed by automatic annotation (unreviewed entries).

Sub-pathway: pyridoxine 5'-phosphate from D-erythrose 4-phosphate
Step 3 of 5: phosphoserine transaminase (EC 2.6.1.52). Genes: serC (GS4_14_01290, M0QLM0)
  O-phospho-L-serine + 2-oxoglutarate = 3-phosphooxypyruvate + L-glutamate [RHEA:14329]
  4-(phosphooxy)-L-threonine + 2-oxoglutarate = (R)-3-hydroxy-2-oxo-4-phosphooxybutanoate + L-glutamate [RHEA:16573]
